Pathway: Folate transport and metabolism - Rossellomorea sp. y25
KEGG pathway ross04981
Organism: Rossellomorea sp. y25 (Prokaryotes > Bacteria > Bacilli > Rossellomorea)
Genes are placed on KEGG's reference pathway by orthology. The organism may not use every step.
Class: Organismal Systems > Digestive system

Genes:
  V2W31_02800: 5-formyltetrahydrofolate cyclo-ligase [K01934; EC 6.3.3.2]
  V2W31_15185: 5-formyltetrahydrofolate cyclo-ligase [K01934; EC 6.3.3.2]
  V2W31_15250: 5-formyltetrahydrofolate cyclo-ligase [K01934; EC 6.3.3.2]
  V2W31_13650: dihydrofolate reductase [K00287; EC 1.5.1.3]
  glyA (V2W31_22085): (GenBank) serine hydroxymethyltransferase [K00600; EC 2.1.2.1]
  V2W31_13655: thymidylate synthase [K00560; EC 2.1.1.45]
  mmuM (V2W31_05680): (GenBank) homocysteine S-methyltransferase [K00547; EC 2.1.1.10]
  metH (V2W31_10690): (GenBank) methionine synthase [K00548; EC 2.1.1.13]
